Urea cycle in Metschnikowia bicuspidata

Class: Nitrogen metabolism. Proteins placed by automatic annotation (unreviewed entries).

Sub-pathway: L-ornithine and urea from L-arginine
Step 1 of 1: arginase (EC 3.5.3.1). Genes: METBISCDRAFT_31363 (A0A4P9ZAN4)
  L-arginine + H2O = urea + L-ornithine [RHEA:20569]
